L-isoleucine biosynthesis in Galactobacter caseinivorans

Class: Amino-acid biosynthesis. Proteins placed by automatic annotation (unreviewed entries).

Sub-pathway: L-isoleucine from 2-oxobutanoate
Step 1 of 4: acetolactate synthase (EC 2.2.1.6). Genes: DWQ67_03515 (A0A496PMZ8), DWQ67_03510 (A0A496PN13)
  2 pyruvate + H(+) = (2S)-2-acetolactate + CO2 [RHEA:25249]
Step 2 of 4: ketol-acid reductoisomerase (NADP(+)) (EC 1.1.1.86); ketol-acid reductoisomerase [NAD(P)(+)] (EC 1.1.1.383). Genes: ilvC (DWQ67_03520, A0A496PN45)
  (2R)-2,3-dihydroxy-3-methylbutanoate + NADP(+) = (2S)-2-acetolactate + NADPH + H(+) [RHEA:22068]
  (2R,3R)-2,3-dihydroxy-3-methylpentanoate + NADP(+) = (S)-2-ethyl-2-hydroxy-3-oxobutanoate + NADPH + H(+) [RHEA:13493]
Step 3 of 4: dihydroxy-acid dehydratase (EC 4.2.1.9). Genes: ilvD (DWQ67_03480, A0A496PMY7)
  (2R)-2,3-dihydroxy-3-methylbutanoate = 3-methyl-2-oxobutanoate + H2O [RHEA:24809]
  (2R,3R)-2,3-dihydroxy-3-methylpentanoate = (S)-3-methyl-2-oxopentanoate + H2O [RHEA:27694]
Step 4 of 4: branched-chain-amino-acid transaminase (EC 2.6.1.42). Genes: DWQ67_03595 (A0A496PNA0)
  L-isoleucine + 2-oxoglutarate = (S)-3-methyl-2-oxopentanoate + L-glutamate [RHEA:24801]
  L-leucine + 2-oxoglutarate = 4-methyl-2-oxopentanoate + L-glutamate [RHEA:18321]
  L-valine + 2-oxoglutarate = 3-methyl-2-oxobutanoate + L-glutamate [RHEA:24813]
